Fe-Mo cofactor biosynthesis in Blastopirellula marina

Class: Cofactor biosynthesis. Proteins placed by automatic annotation (unreviewed entries).

Other members. Genes: nifB (C5Y93_11810, A0A2S8GND4), nifE (C5Y93_11855, A0A2S8GND9), C5Y93_11860 (A0A2S8GNE3)
